Valine, leucine and isoleucine degradation - Haloterrigena alkaliphila
KEGG pathway hakz00280
Organism: Haloterrigena alkaliphila (Prokaryotes > Archaea > Methanobacteriota > Haloterrigena)
Genes are placed on KEGG's reference pathway by orthology. The organism may not use every step.
Class: Metabolism > Amino acid metabolism

[Propanoyl-CoA metabolism, propanoyl-CoA => succinyl-CoA (module M00741, complete in this genome)]
1. Propanoyl-CoA => (S)-Methylmalonyl-CoA. ATP + Propanoyl-CoA + HCO3- <=> ADP + Orthophosphate + (S)-Methylmalonyl-CoA (R01859, EC 6.4.1.3). Catalysed by acetyl-CoA/propionyl-CoA/long-chain acyl-CoA carboxylase, biotin carboxylase, biotin carboxyl carrier protein: J0X25_15420; acetyl-CoA/propionyl-CoA carboxylase carboxyl transferase subunit: J0X25_15450; acetyl-CoA/propionyl-CoA carboxylase, PccX subunit: J0X25_15445.
2. (S)-Methylmalonyl-CoA <=> (R)-Methylmalonyl-CoA. (R)-Methylmalonyl-CoA <=> (S)-Methylmalonyl-CoA (R02765, EC 5.1.99.1). Catalysed by methylmalonyl-CoA/ethylmalonyl-CoA epimerase: mce (J0X25_16750).
3. (R)-Methylmalonyl-CoA <=> Succinyl-CoA (R00833, EC 5.4.99.2). Catalysed by methylmalonyl-CoA mutase, N-terminal domain: J0X25_09335, J0X25_13060, J0X25_16790; methylmalonyl-CoA mutase, C-terminal domain: J0X25_09340, J0X25_11570.

[Further reactions]
* L-Leucine <=> 4-Methyl-2-oxopentanoate. L-Leucine + 2-Oxoglutarate <=> 4-Methyl-2-oxopentanoate + L-Glutamate (R01090, EC 2.6.1.42). Catalysed by branched-chain amino acid aminotransferase: J0X25_01655, J0X25_13690.
* Enzyme N6-(dihydrolipoyl)lysine => Enzyme N6-(lipoyl)lysine. Enzyme N6-(dihydrolipoyl)lysine + NAD+ <=> Enzyme N6-(lipoyl)lysine + NADH + H+ (R07618, EC 1.8.1.4). Catalysed by dihydrolipoyl dehydrogenase: lpdA (J0X25_05790), lpdA (J0X25_09825), lpdA (J0X25_19200).
* 3-Methylbutanoyl-CoA => 3-Methylcrotonyl-CoA. 3-Methylbutanoyl-CoA + FAD <=> 3-Methylcrotonyl-CoA + FADH2 (R04095, EC 1.3.8.7). Catalysed by acyl-CoA dehydrogenase: J0X25_02715, J0X25_06645, J0X25_11775, J0X25_18115, J0X25_18225, J0X25_18970, J0X25_19030, J0X25_19040, J0X25_19115.
* L-Leucine <=> 4-Methyl-2-oxopentanoate. L-Leucine + H2O + NAD+ <=> 4-Methyl-2-oxopentanoate + Ammonia + NADH + H+ (R01088, EC 1.4.1.9). Catalysed by leucine dehydrogenase: J0X25_15000.
* (S)-2-Methylbutanoyl-CoA => 2-Methylbut-2-enoyl-CoA. (S)-2-Methylbutanoyl-CoA + Acceptor <=> 2-Methylbut-2-enoyl-CoA + Reduced acceptor (R03172, EC 1.3.8.7). Catalysed by acyl-CoA dehydrogenase: J0X25_02715, J0X25_06645, J0X25_11775, J0X25_18115, J0X25_18225, J0X25_18970, J0X25_19030, J0X25_19040, J0X25_19115.
* 2-Methylacetoacetyl-CoA => Propanoyl-CoA + Acetyl-CoA. Propanoyl-CoA + Acetyl-CoA <=> CoA + 2-Methylacetoacetyl-CoA (R00927, EC 2.3.1.16). Catalysed by acetyl-CoA acyltransferase: J0X25_08455, J0X25_09920, J0X25_14050, J0X25_18220, J0X25_19055.
* Acetyl-CoA <=> Acetoacetyl-CoA. 2 Acetyl-CoA <=> CoA + Acetoacetyl-CoA (R00238, EC 2.3.1.16, 2.3.1.9). Catalysed by acetyl-CoA C-acetyltransferase: J0X25_18220, J0X25_09310, J0X25_09565, J0X25_11545, J0X25_15340, J0X25_16465, J0X25_17690, J0X25_18975; acetyl-CoA acyltransferase: J0X25_08455, J0X25_09920, J0X25_14050, J0X25_18220, J0X25_19055.
* Acetyl-CoA + Acetoacetyl-CoA => (S)-3-Hydroxy-3-methylglutaryl-CoA. (S)-3-Hydroxy-3-methylglutaryl-CoA + CoA <=> Acetyl-CoA + H2O + Acetoacetyl-CoA (R01978, EC 2.3.3.10). Catalysed by hydroxymethylglutaryl-CoA synthase: J0X25_16460, J0X25_18020.
* 2-Methylpropanoyl-CoA => 2-Methylprop-2-enoyl-CoA. 2-Methylpropanoyl-CoA + Acceptor <=> 2-Methylprop-2-enoyl-CoA + Reduced acceptor (R02661, EC 1.3.8.7). Catalysed by acyl-CoA dehydrogenase: J0X25_02715, J0X25_06645, J0X25_11775, J0X25_18115, J0X25_18225, J0X25_18970, J0X25_19030, J0X25_19040, J0X25_19115.
* (S)-Methylmalonate semialdehyde => Methylmalonate. (S)-Methylmalonate semialdehyde + NAD+ + H2O <=> Methylmalonate + NADH + H+ (R03869, EC 1.2.1.3). Catalysed by aldehyde dehydrogenase (NAD+): J0X25_02495, J0X25_04470, J0X25_12690, J0X25_16275.
* L-Valine <=> 3-Methyl-2-oxobutanoic acid. L-Valine + 2-Oxoglutarate <=> 3-Methyl-2-oxobutanoic acid + L-Glutamate (R01214, EC 2.6.1.42). Catalysed by branched-chain amino acid aminotransferase: J0X25_01655, J0X25_13690.
* L-Valine <=> 3-Methyl-2-oxobutanoic acid. L-Valine + H2O + NAD+ <=> 3-Methyl-2-oxobutanoic acid + Ammonia + NADH + H+ (R01434, EC 1.4.1.9). Catalysed by leucine dehydrogenase: J0X25_15000.
* L-Isoleucine <=> (S)-3-Methyl-2-oxopentanoic acid. L-Isoleucine + 2-Oxoglutarate <=> (S)-3-Methyl-2-oxopentanoic acid + L-Glutamate (R02199, EC 2.6.1.42). Catalysed by branched-chain amino acid aminotransferase: J0X25_01655, J0X25_13690.

[Modules complete in this genome]
* Propanoyl-CoA metabolism, propanoyl-CoA => succinyl-CoA (M00741)
